# Protein homeostasis > protein quality control > Hsp60 chaperone system > Hsp60-co-chaperone (Hsp10)

Organism: Durio zibethinus
Source: MapMan bin assignment (PLAZA 5.0)

Genes assigned to this bin (7):
- Duzib168G1932
- Duzib133G1397
- Duzib170G1059
- Duzib251G0669
- Duzib248G0130
- Duzib150G0258
- Duzib138G1174

Identifier: 19.1.7.3
Parent bin: Protein homeostasis > protein quality control > Hsp60 chaperone system
